Nonribosomal peptide structures - Lactococcus taiwanensis
KEGG pathway lti01054
Organism: Lactococcus taiwanensis (Prokaryotes > Bacteria > Bacilli > Lactococcus)
Genes are placed on KEGG's reference pathway by orthology. The organism may not use every step.
Class: Metabolism > Metabolism of terpenoids and polyketides

Genes
- JW886_00795: amino acid racemase [K01779; EC 5.1.1.13]
